Organism: Owenia fusiformis. Proteins placed by automatic annotation (unreviewed entries).

Member: alpha-1,3-mannosyl-glycoprotein 2-beta-N-acetylglucosaminyltransferase (EC 2.4.1.101). Genes: OFUS_LOCUS4937 (A0A8J1THN0), OFUS_LOCUS13360 (A0A8J1UYP6), OFUS_LOCUS13358 (A0A8J1YBA9)
  N(4)-(alpha-D-Man-(1->3)-[alpha-D-Man-(1->3)-[alpha-D-Man-(1->6)]-alpha-D-Man-(1->6)]-beta-D-Man-(1->4)-beta-D-GlcNAc-(1->4)-beta-D-GlcNAc)-L-asparaginyl-[protein] (N-glucan mannose isomer 5A1,2) + UDP-N-acetyl-alpha-D-glucosamine = N(4)-{beta-D-GlcNAc-(1->2)-alpha-D-Man-(1->3)-[alpha-D-Man-(1->3)-[alpha-D-Man-(1->6)]-alpha-D-Man-(1->6)]-beta-D-Man-(1->4)-beta-D-GlcNAc-(1->4)-beta-D-GlcNAc}-L-asparaginyl-[protein] + UDP + H(+) [RHEA:11456]
Member: UDP-N-acetylglucosamine--dolichyl-phosphate N-acetylglucosaminephosphotransferase (EC 2.7.8.15). Genes: OFUS_LOCUS21129 (A0A8J1TX13)
  a di-trans,poly-cis-dolichyl phosphate + UDP-N-acetyl-alpha-D-glucosamine = an N-acetyl-alpha-D-glucosaminyl-diphospho-di-trans,poly-cis-dolichol + UMP [RHEA:13289]
Member: dolichyldiphosphatase (EC 3.6.1.43). Genes: OFUS_LOCUS11912 (A0A8J1XW85)
  a di-trans,poly-cis-dolichyl diphosphate + H2O = a di-trans,poly-cis-dolichyl phosphate + phosphate + H(+) [RHEA:14385]
Member: xylosylprotein 4-beta-galactosyltransferase (EC 2.4.1.133). Genes: OFUS_LOCUS11296 (A0A8J1T4Q3)
  3-O-(beta-D-xylosyl)-L-seryl-[protein] + UDP-alpha-D-galactose = 3-O-(beta-D-galactosyl-(1->4)-beta-D-xylosyl)-L-seryl-[protein] + UDP + H(+) [RHEA:15297]
Member: dolichyl-phosphate beta-D-mannosyltransferase (EC 2.4.1.83). Genes: OFUS_LOCUS6260 (A0A8J1TTQ8)
  a di-trans,poly-cis-dolichyl phosphate + GDP-alpha-D-mannose = a di-trans,poly-cis-dolichyl beta-D-mannosyl phosphate + GDP [RHEA:21184]
Member: dolichyl-diphosphooligosaccharide--protein glycotransferase (EC 2.4.99.18). Genes: OFUS_LOCUS3388 (A0A8J1TRT3), OFUS_LOCUS1014 (A0A8J1U9Q6)
  a di-trans,poly-cis-dolichyl diphosphooligosaccharide + L-asparaginyl-[protein] = N(4)-(oligosaccharide-(1->4)-N-acetyl-beta-D-glucosaminyl-(1->4)-N-acetyl-beta-D-glucosaminyl)-L-asparaginyl-[protein] + a di-trans,poly-cis-dolichyl diphosphate + H(+) [RHEA:22980]
Member: galactosylgalactosylxylosylprotein 3-beta-glucuronosyltransferase (EC 2.4.1.135). Genes: OFUS_LOCUS23561 (A0A8J1XH30), OFUS_LOCUS17095 (A0A8J1XWH5)
  3-O-(beta-D-galactosyl-(1->3)-beta-D-galactosyl-(1->4)-beta-D-xylosyl)-L-seryl-[protein] + UDP-alpha-D-glucuronate = 3-O-(beta-D-GlcA-(1->3)-beta-D-Gal-(1->3)-beta-D-Gal-(1->4)-beta-D-Xyl)-L-seryl-[protein] + UDP + H(+) [RHEA:24168]
Member: GDP-Man:Man2GlcNAc2-PP-dolichol alpha-1,6-mannosyltransferase (EC 2.4.1.257); GDP-Man:Man1GlcNAc2-PP-dolichol alpha-1,3-mannosyltransferase (EC 2.4.1.132). Genes: OFUS_LOCUS3384 (A0A8J1XP30)
  an alpha-D-Man-(1->3)-beta-D-Man-(1->4)-beta-D-GlcNAc-(1->4)-alpha-D-GlcNAc-diphospho-di-trans,poly-cis-dolichol + GDP-alpha-D-mannose = an alpha-D-Man-(1->3)-[alpha-D-Man-(1->6)]-beta-D-Man-(1->4)-beta-D-GlcNAc-(1->4)-alpha-D-GlcNAc-diphospho-di-trans,poly-cis-dolichol + GDP + H(+) [RHEA:29519]
  a beta-D-Man-(1->4)-beta-D-GlcNAc-(1->4)-alpha-D-GlcNAc-diphospho-di-trans,poly-cis-dolichol + GDP-alpha-D-mannose = an alpha-D-Man-(1->3)-beta-D-Man-(1->4)-beta-D-GlcNAc-(1->4)-alpha-D-GlcNAc-diphospho-di-trans,poly-cis-dolichol + GDP + H(+) [RHEA:29515]
  a beta-D-Man-(1->4)-beta-D-GlcNAc-(1->4)-alpha-D-GlcNAc-diphospho-di-trans,poly-cis-dolichol + GDP-alpha-D-mannose = an alpha-D-Man-(1->6)-beta-D-Man-(1->4)-beta-D-GlcNAc-(1->4)-alpha-D-GlcNAc-diphospho-di-trans,poly-cis-dolichol + GDP + H(+) [RHEA:79023]
  an alpha-D-Man-(1->6)-beta-D-Man-(1->4)-beta-D-GlcNAc-(1->4)-alpha-D-GlcNAc-diphospho-di-trans,poly-cis-dolichol + GDP-alpha-D-mannose = an alpha-D-Man-(1->3)-[alpha-D-Man-(1->6)]-beta-D-Man-(1->4)-beta-D-GlcNAc-(1->4)-alpha-D-GlcNAc-diphospho-di-trans,poly-cis-dolichol + GDP + H(+) [RHEA:79027]
Member: dolichyl-P-Man:Man7GlcNAc2-PP-dolichol alpha-1,6-mannosyltransferase (EC 2.4.1.260). Genes: OFUS_LOCUS5035 (A0A8J1TIF0)
  an alpha-D-Man-(1->2)-alpha-D-Man-(1->2)-alpha-D-Man-(1->3)-[alpha-D-Man-(1->2)-alpha-D-Man-(1->3)-alpha-D-Man-(1->6)]-beta-D-Man-(1->4)-beta-D-GlcNAc-(1->4)-alpha-D-GlcNAc-diphospho-di-trans,poly-cis-dolichol + a di-trans,poly-cis-dolichyl beta-D-mannosyl phosphate = an alpha-D-Man-(1->2)-alpha-D-Man-(1->2)-alpha-D-Man-(1->3)-[alpha-D-Man-(1->2)-alpha-D-Man-(1->3)-[alpha-D-Man-(1->6)]-alpha-D-Man-(1->6)]-beta-D-Man-(1->4)-beta-D-GlcNAc-(1->4)-alpha-D-GlcNAc-diphospho-di-trans,poly-cis-dolichol + a di-trans,poly-cis-dolichyl phosphate + H(+) [RHEA:29535]
Member: protein O-mannose beta-1,4-N-acetylglucosaminyltransferase (EC 2.4.1.312). Genes: OFUS_LOCUS5837 (A0A8J1UVC5)
  3-O-(alpha-D-mannosyl)-L-threonyl-[protein] + UDP-N-acetyl-alpha-D-glucosamine = 3-O-(N-acetyl-beta-D-glucosaminyl-(1->4)-alpha-D-mannosyl)-L-threonyl-[protein] + UDP + H(+) [RHEA:37663]
Member: polypeptide N-acetylgalactosaminyltransferase (EC 2.4.1.41). Genes: OFUS_LOCUS4518 (A0A8J1TGQ5), OFUS_LOCUS17040 (A0A8J1U4A8)
  L-threonyl-[protein] + UDP-N-acetyl-alpha-D-galactosamine = a 3-O-[N-acetyl-alpha-D-galactosaminyl]-L-threonyl-[protein] + UDP + H(+) [RHEA:52424]
  L-seryl-[protein] + UDP-N-acetyl-alpha-D-galactosamine = a 3-O-[N-acetyl-alpha-D-galactosaminyl]-L-seryl-[protein] + UDP + H(+) [RHEA:23956]
Member: ditrans,polycis-polyprenyl diphosphate synthase [(2E,6E)-farnesyl diphosphate specific] (EC 2.5.1.87). Genes: OFUS_LOCUS24146 (A0A8J1XIC8)
  n isopentenyl diphosphate + (2E,6E)-farnesyl diphosphate = a di-trans,poly-cis-polyprenyl diphosphate + n diphosphate [RHEA:53008]
Member: dolichyl-phosphate-mannose--protein mannosyltransferase (EC 2.4.1.109). Genes: OFUS_LOCUS12296 (A0A8J1U161)
  a di-trans,poly-cis-dolichyl beta-D-mannosyl phosphate + L-threonyl-[protein] = 3-O-(alpha-D-mannosyl)-L-threonyl-[protein] + a di-trans,poly-cis-dolichyl phosphate + H(+) [RHEA:53396]
  a di-trans,poly-cis-dolichyl beta-D-mannosyl phosphate + L-seryl-[protein] = 3-O-(alpha-D-mannosyl)-L-seryl-[protein] + a di-trans,poly-cis-dolichyl phosphate + H(+) [RHEA:17377]
Member. Genes: OFUS_LOCUS760 (A0A8J1Y271)
  3-O-(alpha-D-mannosyl)-L-threonyl-[protein] + UDP-N-acetyl-alpha-D-glucosamine = 3-O-(N-acetyl-beta-D-glucosaminyl-(1->2)-alpha-D-mannosyl)-L-threonyl-[protein] + UDP + H(+) [RHEA:54128]
Member. Genes: OFUS_LOCUS7403 (A0A8J1UB93)
  N(4)-(alpha-D-Man-(1->2)-alpha-D-Man-(1->2)-alpha-D-Man-(1->3)-[alpha-D-Man-(1->2)-alpha-D-Man-(1->3)-[alpha-D-Man-(1->2)-alpha-D-Man-(1->6)]-alpha-D-Man-(1->6)]-beta-D-Man-(1->4)-beta-D-GlcNAc-(1->4)-beta-D-GlcNAc)-L-asparaginyl-[protein] (N-glucan mannose isomer 9A1,2,3B1,2,3) + UDP-alpha-D-glucose = N(4)-(alpha-D-Glc-(1->3)-alpha-D-Man-(1->2)-alpha-D-Man-(1->2)-alpha-D-Man-(1->3)-[alpha-D-Man-(1->2)-alpha-D-Man-(1->3)-[alpha-D-Man-(1->2)-alpha-D-Man-(1->6)]-alpha-D-Man-(1->6)]-beta-D-Man-(1->4)-beta-D-GlcNAc-(1->4)-beta-D-GlcNAc)-L-asparaginyl-[protein] + UDP + H(+) [RHEA:61304]
Member: peptide-O-fucosyltransferase (EC 2.4.1.221). Genes: OFUS_LOCUS3363 (A0A8J1TRF7)
  L-seryl-[protein] + GDP-beta-L-fucose = 3-O-(alpha-L-fucosyl)-L-seryl-[protein] + GDP + H(+) [RHEA:63644]
  L-threonyl-[protein] + GDP-beta-L-fucose = 3-O-(alpha-L-fucosyl)-L-threonyl-[protein] + GDP + H(+) [RHEA:70491]
Member: polyprenal reductase (EC 1.3.1.94). Genes: OFUS_LOCUS3837 (A0A8J1TFS2), OFUS_LOCUS14889 (A0A8J1XRD9)
  a di-trans,poly-cis-dolichal + NADP(+) = a di-trans,poly-cis-polyprenal + NADPH + H(+) [RHEA:80727]
Other members. Genes: OFUS_LOCUS11066 (A0A8J1T506), OFUS_LOCUS11133 (A0A8J1T527), OFUS_LOCUS10343 (A0A8J1T6W3), OFUS_LOCUS23526 (A0A8J1TBC7), OFUS_LOCUS23105 (A0A8J1TC82), OFUS_LOCUS22821 (A0A8J1TD05), OFUS_LOCUS22419 (A0A8J1TDV0), OFUS_LOCUS22631 (A0A8J1TDZ2), OFUS_LOCUS22630 (A0A8J1TE10), OFUS_LOCUS23092 (A0A8J1TE56), OFUS_LOCUS3930 (A0A8J1TFP5), OFUS_LOCUS26481 (A0A8J1TH32), OFUS_LOCUS4767 (A0A8J1THA7), OFUS_LOCUS5294 (A0A8J1TIY5), OFUS_LOCUS26297 (A0A8J1TM43), OFUS_LOCUS26198 (A0A8J1TNZ6), OFUS_LOCUS14790 (A0A8J1TR18), OFUS_LOCUS14977 (A0A8J1TR24), OFUS_LOCUS14838 (A0A8J1TR59), OFUS_LOCUS14736 (A0A8J1TRX0), OFUS_LOCUS14882 (A0A8J1TS90), OFUS_LOCUS5928 (A0A8J1TT05), OFUS_LOCUS14847 (A0A8J1TTF1), OFUS_LOCUS6178 (A0A8J1TU43), OFUS_LOCUS15123 (A0A8J1TU99), OFUS_LOCUS6113 (A0A8J1TUD2), OFUS_LOCUS6151 (A0A8J1TUF9), OFUS_LOCUS20414 (A0A8J1TVN1), OFUS_LOCUS21509 (A0A8J1TX30), OFUS_LOCUS20753 (A0A8J1TX60), OFUS_LOCUS21122 (A0A8J1TX89), OFUS_LOCUS13134 (A0A8J1TXB4), OFUS_LOCUS26354 (A0A8J1TYV6), OFUS_LOCUS12148 (A0A8J1U0K8), OFUS_LOCUS16949 (A0A8J1U182), OFUS_LOCUS16550 (A0A8J1U202), OFUS_LOCUS12830 (A0A8J1U356), OFUS_LOCUS12469 (A0A8J1U3U1), OFUS_LOCUS19808 (A0A8J1U6R9), OFUS_LOCUS19866 (A0A8J1U6U2), OFUS_LOCUS20010 (A0A8J1U752), OFUS_LOCUS1019 (A0A8J1U9J4), OFUS_LOCUS7352 (A0A8J1UB42), OFUS_LOCUS1498 (A0A8J1UC07), OFUS_LOCUS11435 (A0A8J1UDQ8), OFUS_LOCUS14315 (A0A8J1UGM0), OFUS_LOCUS17498 (A0A8J1UHI8), OFUS_LOCUS13584 (A0A8J1UHZ7), OFUS_LOCUS17973 (A0A8J1UJ15), OFUS_LOCUS14302 (A0A8J1UJM7), OFUS_LOCUS17830 (A0A8J1UKM7), OFUS_LOCUS18711 (A0A8J1UKR3), OFUS_LOCUS17953 (A0A8J1UP61), OFUS_LOCUS18706 (A0A8J1UQ79), OFUS_LOCUS7054 (A0A8J1UQT8), OFUS_LOCUS307 (A0A8J1US93), OFUS_LOCUS24697 (A0A8J1UVR8), OFUS_LOCUS24658 (A0A8J1UVT3), OFUS_LOCUS8496 (A0A8J1UVY0), OFUS_LOCUS8264 (A0A8J1UX51), OFUS_LOCUS13165 (A0A8J1UXE5), OFUS_LOCUS13554 (A0A8J1UYM0), OFUS_LOCUS15721 (A0A8J1UZC1), OFUS_LOCUS13272 (A0A8J1UZE2), OFUS_LOCUS10311 (A0A8J1XEX8), OFUS_LOCUS10005 (A0A8J1XF63), OFUS_LOCUS23878 (A0A8J1XIR8), OFUS_LOCUS23593 (A0A8J1XJ61), OFUS_LOCUS23550 (A0A8J1XJ82), OFUS_LOCUS3820 (A0A8J1XKU7), OFUS_LOCUS4072 (A0A8J1XKY5), OFUS_LOCUS4942 (A0A8J1XM90), OFUS_LOCUS3104 (A0A8J1XNS4), OFUS_LOCUS26300 (A0A8J1XP96), OFUS_LOCUS3117 (A0A8J1XQK5), OFUS_LOCUS3143 (A0A8J1XR39), OFUS_LOCUS14876 (A0A8J1XRD4), OFUS_LOCUS14791 (A0A8J1XRH9), OFUS_LOCUS14901 (A0A8J1XSF3), OFUS_LOCUS6176 (A0A8J1XSM7), OFUS_LOCUS21380 (A0A8J1XUC5), OFUS_LOCUS16983 (A0A8J1XVA1), OFUS_LOCUS12151 (A0A8J1XVW1), OFUS_LOCUS16062 (A0A8J1XWE4), OFUS_LOCUS16864 (A0A8J1XXV6), OFUS_LOCUS19684 (A0A8J1XYX8), OFUS_LOCUS20232 (A0A8J1Y0S2), OFUS_LOCUS985 (A0A8J1Y106), OFUS_LOCUS18302 (A0A8J1Y6C0), OFUS_LOCUS6924 (A0A8J1Y7S1), OFUS_LOCUS15503 (A0A8J1YB44), OFUS_LOCUS13561 (A0A8J1YDB4)

Pathway: protein glycosylation (protein modification) in Owenia fusiformis.
